# Pentose phosphate pathway - Desulfobacter hydrogenophilus
KEGG pathway dhg00030
Organism: Desulfobacter hydrogenophilus (Prokaryotes > Bacteria > Thermodesulfobacteriota > Desulfobacter)
Projected from a reference pathway through KEGG orthologs, so not all of it need apply to this organism.
Only part of this genome's gene assignments is listed here.
Class: Metabolism > Carbohydrate metabolism

[Pentose phosphate pathway, non-oxidative phase, fructose-6P => ribose-5P (module M00007, complete in this genome)]
1. D-Fructose 6-phosphate + D-Glyceraldehyde 3-phosphate <=> D-Erythrose 4-phosphate + D-Xylulose 5-phosphate (R01067, EC 2.2.1.1). Catalysed by transketolase: tkt (EYB58_05870).
2. D-Erythrose 4-phosphate + D-Fructose 6-phosphate <=> Sedoheptulose 7-phosphate + D-Glyceraldehyde 3-phosphate. Sedoheptulose 7-phosphate + D-Glyceraldehyde 3-phosphate <=> D-Erythrose 4-phosphate + D-Fructose 6-phosphate (R08575, EC 2.2.1.2). Catalysed by transaldolase: fsa (EYB58_11570).
3. Sedoheptulose 7-phosphate + D-Glyceraldehyde 3-phosphate <=> D-Ribose 5-phosphate + D-Xylulose 5-phosphate (R01641, EC 2.2.1.1). Catalysed by transketolase: tkt.
4. D-Xylulose 5-phosphate <=> D-Ribulose 5-phosphate. D-Ribulose 5-phosphate <=> D-Xylulose 5-phosphate (R01529, EC 5.1.3.1). Catalysed by ribulose-phosphate 3-epimerase: EYB58_17090.
5. D-Ribulose 5-phosphate <=> D-Ribose 5-phosphate. D-Ribose 5-phosphate <=> D-Ribulose 5-phosphate (R01056, EC 5.3.1.6). Catalysed by ribose 5-phosphate isomerase B: rpiB (EYB58_13740).

[Pentose phosphate pathway (Pentose phosphate cycle) (module M00004, partly present)]
1. beta-D-Glucose 6-phosphate => D-Glucono-1,5-lactone 6-phosphate. Reaction R02736 or R10907.
2. D-Glucono-1,5-lactone 6-phosphate => 6-Phospho-D-gluconate. Reaction R02035.
3. 6-Phospho-D-gluconate => D-Ribulose 5-phosphate. Reaction R01528 or R10221.
4. D-Ribulose 5-phosphate <=> D-Xylulose 5-phosphate. Reaction R01529 (EYB58_17090), as in step 4 of module M00007.
5. From the product of step 3: D-Ribulose 5-phosphate <=> D-Ribose 5-phosphate. Reaction R01056 (rpiB), as in step 5 of module M00007.
6. D-Ribose 5-phosphate + D-Xylulose 5-phosphate <=> Sedoheptulose 7-phosphate + D-Glyceraldehyde 3-phosphate. Reaction R01641 (tkt), as in step 3 of module M00007.
7. Sedoheptulose 7-phosphate + D-Glyceraldehyde 3-phosphate <=> D-Erythrose 4-phosphate + D-Fructose 6-phosphate. Reaction R08575 (fsa), as in step 2 of module M00007.
8. D-Erythrose 4-phosphate + D-Xylulose 5-phosphate <=> D-Fructose 6-phosphate + D-Glyceraldehyde 3-phosphate. Reaction R01067 (tkt), as in step 1 of module M00007.
9. D-Fructose 6-phosphate <=> alpha-D-Glucose 6-phosphate. alpha-D-Glucose 6-phosphate <=> D-Fructose 6-phosphate (R13199, EC 5.3.1.9). Catalysed by glucose-6-phosphate isomerase: EYB58_16400.
10. alpha-D-Glucose 6-phosphate <=> beta-D-Glucose 6-phosphate (R02739, EC 5.3.1.9). Catalysed by glucose-6-phosphate isomerase: EYB58_16400.

[Formaldehyde assimilation, ribulose monophosphate pathway (module M00345, partly present)]
1. D-Ribulose 5-phosphate + Formaldehyde <=> D-arabino-Hex-3-ulose 6-phosphate. Reaction R05338.
2. D-arabino-Hex-3-ulose 6-phosphate <=> D-Fructose 6-phosphate. Reaction R05339.
3. D-Fructose 6-phosphate => D-Fructose 1,6-bisphosphate. ATP + D-Fructose 6-phosphate <=> ADP + D-Fructose 1,6-bisphosphate (R00756, EC 2.7.1.11). Catalysed by 6-phosphofructokinase 1: EYB58_22425; ATP-dependent phosphofructokinase / diphosphate-dependent phosphofructokinase: EYB58_16650.
4. D-Fructose 1,6-bisphosphate <=> D-Glyceraldehyde 3-phosphate. D-Fructose 1,6-bisphosphate <=> Glycerone phosphate + D-Glyceraldehyde 3-phosphate (R01068, EC 4.1.2.13). Catalysed by fructose-bisphosphate aldolase, class II: fbaA (EYB58_02440), EYB58_09555.

[Further reactions]
D-Ribose 5-phosphate <=> 5-Phospho-alpha-D-ribose 1-diphosphate. ATP + D-Ribose 5-phosphate <=> AMP + 5-Phospho-alpha-D-ribose 1-diphosphate (R01049, EC 2.7.6.1). Catalysed by ribose-phosphate pyrophosphokinase: EYB58_06405, EYB58_11105.
D-Glyceraldehyde => D-Glycerate. D-Glyceraldehyde + H2O + Oxidized ferredoxin <=> D-Glycerate + H+ + Reduced ferredoxin (R08571, EC 1.2.7.5). Catalysed by aldehyde:ferredoxin oxidoreductase: EYB58_11235, EYB58_18985.
D-Glyceraldehyde 3-phosphate => 3-Phospho-D-glycerate. D-Glyceraldehyde 3-phosphate + NADP+ + H2O <=> 3-Phospho-D-glycerate + NADPH + H+ (R01058, EC 1.2.1.9). Catalysed by glyceraldehyde-3-phosphate dehydrogenase (NADP+): EYB58_01670.
D-Fructose 6-phosphate <=> D-Fructose 1,6-bisphosphate. Diphosphate + D-Fructose 6-phosphate <=> Orthophosphate + D-Fructose 1,6-bisphosphate (R00764, EC 2.7.1.90). Catalysed by diphosphate-dependent phosphofructokinase: EYB58_11265; ATP-dependent phosphofructokinase / diphosphate-dependent phosphofructokinase: EYB58_16650.
alpha-D-Glucose 6-phosphate <=> beta-D-Fructose 6-phosphate (R02740, EC 5.3.1.9). Catalysed by glucose-6-phosphate isomerase: EYB58_16400.
D-Glycerate => 2-Phospho-D-glycerate. D-Glycerate + ATP <=> 2-Phospho-D-glycerate + ADP (R08572, EC 2.7.1.165). Catalysed by glycerate 2-kinase: EYB58_08375.
alpha-D-Ribose 1-phosphate <=> D-Ribose 5-phosphate (R01057, EC 5.4.2.2). Catalysed by phosphoglucomutase: EYB58_19540; phosphomannomutase / phosphoglucomutase: EYB58_03585.

[Modules complete in this genome]
PRPP biosynthesis, ribose-5P => PRPP (M00005)
Pentose phosphate pathway, non-oxidative phase, fructose-6P => ribose-5P (M00007)
